Pathway: Nonribosomal peptide structures - Pseudorhodoplanes sinuspersici
KEGG pathway psin01054
Organism: Pseudorhodoplanes sinuspersici (Prokaryotes > Bacteria > Alphaproteobacteria > Pseudorhodoplanes)
Genes are placed on KEGG's reference pathway by orthology. The organism may not use every step.
Class: Metabolism > Metabolism of terpenoids and polyketides

## Genes
  CAK95_05175: aspartate racemase [K01779; EC 5.1.1.13]
  CAK95_19295: hypothetical protein [K01779; EC 5.1.1.13]
